A KEGG organism pathway
Organism: Mustela nigripes (black-footed ferret) (Eukaryotes > Animals > Mammals > Carnivora)
Projected from a reference pathway through KEGG orthologs, so not all of it need apply to this organism.

Reactions
* Sulfate <=> Adenylyl sulfate. ATP + Sulfate <=> Diphosphate + Adenylyl sulfate (R00529, EC 2.7.7.4). Catalysed by 3'-phosphoadenosine 5'-phosphosulfate synthase: PAPSS1 (132001959), PAPSS2 (132016220).
* Adenylyl sulfate => 3'-Phosphoadenylyl sulfate. ATP + Adenylyl sulfate <=> ADP + 3'-Phosphoadenylyl sulfate (R00509, EC 2.7.1.25). Catalysed by 3'-phosphoadenosine 5'-phosphosulfate synthase: PAPSS1, PAPSS2.
* 3'-Phosphoadenylyl sulfate => Adenylyl sulfate. 3'-Phosphoadenylyl sulfate + H2O <=> Adenylyl sulfate + Orthophosphate (R00508, EC 3.1.3.7). Catalysed by 3'(2'), 5'-bisphosphate nucleotidase: BPNT1 (132025712); Golgi-resident PAP phosphatase: BPNT2 (132014026).
* Sulfite => Sulfate. Sulfite + Oxygen + H2O <=> Sulfate + Hydrogen peroxide (R00533, EC 1.8.3.1). Catalysed by sulfite oxidase: SUOX (132019781).
* Hydrogen sulfide => S-Sulfanylglutathione. Hydrogen sulfide + Glutathione + Quinone <=> S-Sulfanylglutathione + Hydroquinone (R11929, EC 1.8.5.8). Catalysed by eukaryotic sulfide quinone oxidoreductase: SQOR (131998720).
* S-Sulfanylglutathione => Sulfite. S-Sulfanylglutathione + Oxygen + H2O <=> Glutathione + Sulfite (R08678, EC 1.13.11.18). Catalysed by sulfur dioxygenase: ETHE1 (132004935).
* Methanethiol => Hydrogen sulfide. Methanethiol + Oxygen + H2O <=> Hydrogen sulfide + Formaldehyde + Hydrogen peroxide (R01851, EC 1.8.3.4). Catalysed by methanethiol oxidase: SELENBP1 (132001475).
* Thiosulfate => Sulfite. Thiosulfate + Cyanide ion <=> Sulfite + Thiocyanate (R01931, EC 2.8.1.1). Catalysed by thiosulfate/3-mercaptopyruvate sulfurtransferase: TST (132019258), MPST (132019259).

Name of this pathway: Sulfur metabolism - Mustela nigripes (black-footed ferret)
KEGG pathway mnp00920
Class: Metabolism > Energy metabolism
